A KEGG organism pathway
Organism: Pajaroellobacter abortibovis (Prokaryotes > Bacteria > Myxococcota > Pajaroellobacter)
Projected from a reference pathway through KEGG orthologs, so not all of it need apply to this organism.

[Reactions]
  Stearoyl-CoA => Oleoyl-CoA. Stearoyl-CoA + 2 Ferrocytochrome b5 + Oxygen + 2 H+ <=> Oleoyl-CoA + 2 Ferricytochrome b5 + 2 H2O (R02222, EC 1.14.19.1). Catalysed by stearoyl-CoA desaturase (Delta-9 desaturase): BCY86_06350.
  Palmitoyl-CoA => Palmitoleoyl-CoA. Palmitoyl-CoA + 2 Ferrocytochrome b5 + Oxygen + 2 H+ <=> Palmitoleoyl-CoA + 2 Ferricytochrome b5 + 2 H2O (R12173, EC 1.14.19.1). Catalysed by stearoyl-CoA desaturase (Delta-9 desaturase): BCY86_06350.

Name of this pathway: Biosynthesis of unsaturated fatty acids - Pajaroellobacter abortibovis
KEGG pathway pabo01040
Class: Metabolism > Lipid metabolism
